MapMan bin: Cell cycle organisation > mitosis and meiosis > meiotic recombination > meiotic crossover > class II interference-insensitive crossover pathway
Species: Daucus carota
Database: MapMan bin assignment (PLAZA 5.0)
Identifier: 13.3.5.5.2
Parent bin: Cell cycle organisation > mitosis and meiosis > meiotic recombination > meiotic crossover
Child terms with annotated genes: Cell cycle organisation > mitosis and meiosis > meiotic recombination > meiotic crossover > class II interference-insensitive crossover pathway > MUS81-dependent pathway (2); Cell cycle organisation > mitosis and meiosis > meiotic recombination > meiotic crossover > class II interference-insensitive crossover pathway > MUS81-independent pathway (3); Cell cycle organisation > mitosis and meiosis > meiotic recombination > meiotic crossover > class II interference-insensitive crossover pathway > Holliday junction resolvase (GEN1) (1); Cell cycle organisation > mitosis and meiosis > meiotic recombination > meiotic crossover > class II interference-insensitive crossover pathway > Holliday junction resolvase (SEND1) (1)

Cell cycle organisation > mitosis and meiosis > meiotic recombination > meiotic crossover > class II interference-insensitive crossover pathway > MUS81-dependent pathway (2):
- DCAR_009210
- DCAR_016672

Cell cycle organisation > mitosis and meiosis > meiotic recombination > meiotic crossover > class II interference-insensitive crossover pathway > MUS81-independent pathway (3):
DCAR_006644, DCAR_011574, DCAR_023801

Cell cycle organisation > mitosis and meiosis > meiotic recombination > meiotic crossover > class II interference-insensitive crossover pathway > Holliday junction resolvase (GEN1) (1):
- DCAR_025171

Cell cycle organisation > mitosis and meiosis > meiotic recombination > meiotic crossover > class II interference-insensitive crossover pathway > Holliday junction resolvase (SEND1) (1):
- DCAR_009359
